Pathway: Carbon fixation pathways in prokaryotes - Gordonia abscondita MP11Mi
KEGG pathway gabs00720
Organism: Gordonia abscondita MP11Mi
Derived from the reference map by orthology, which does not show that the pathway is active here.
Only part of this genome's gene assignments is listed here.
Class: Metabolism > Energy metabolism

Carbon fixation is an important pathway for autotrophs living in various environments. Plants and cyanobacteria fix CO2 as organic compounds using solar energy mainly by the reductive pentose phosphate cycle (also called Calvin cycle, Calvin-Benson cycle, or Calvin-Benson-Bassham cycle). There are, at least, five additional carbon fixation pathways known to exist in autotrophic bacteria and archaea, which differ in reducing compounds, energy source, and oxygen sensitivity of enzymes. (i) The reductive citric acid cycle (Arnon-Buchanan cycle) is found in microaerophiles and anaerobes, such as green sulfur bacteria. In one complete turn of this cycle, four molecules of CO2 are fixed by the enzymes that are sensitive to oxygen, resulting in the production of one molecule of oxaloacetate, which is itself an intermediate of the cycle. (ii) The reductive acetyl-CoA pathway (Wood-Ljungdahl pathway) is found in strictly anaerobic bacteria and archaea (Proteobacteria, Planctomycetes, Spirochaetes, and Euryarchaeota), some of which are methane-forming. A bifunctional enzyme, carbon monoxide dehydrogenase/acetyl-CoA synthase, catalyzes the reactions from CO2 to CO and from CO2 to a methyl group, and then to generate acetyl-CoA. (iii) The 3-hydroxypropionate bicycle is found in some green non-sulphur bacteria of the family Chloroflexaceae. In one complete turn of this bicycle, three molecules of bicarbonate are converted into one molecule of pyruvate. In addition, this bicycle provides the secondary benefit of useful intermediates for biosynthesis: acetyl-CoA, glyoxylate, and succinyl-CoA. (iv) The hydroxypropionate-hydroxybutyrate cycle is found in aerobic Crenarchaeota, Acidianus, Metallosphaera, and Sulfolobales. Some of the intermediates and the carboxylation reactions are the same as in the 3-hydroxypropionate bicycle. One complete turn of this cycle generates two molecules of acetyl-CoA, one of which is reutilized in the the cycle and the other is removed for cell material biosynthesis. (v) The dicarboxylate-hydroxybutyrate cycle was named after its intermediates: succinate (a kind of dicarboxylate) and hydroxybutyrate. This cycle has been found only in Ignicoccus hospitals, a strictly anaerobic hyperthermophilic archaea. Recent genome study suggests that this cycle may exist in Desulfurococcales (to which Ignicoccus belongs) and Thermoproteales (a taxon close to the origin of archaea). The first half of the cycle, from acetyl-CoA to succinate-CoA, corresponds to the reductive citric acid cycle and the latter half of the cycle, from succinate-CoA to two molecules of acetyl-CoA, corresponds to the hydroxypropionate-hydroxybutyrate cycle.

Reactions:
  (R)-Methylmalonyl-CoA <=> Succinyl-CoA (R00833, EC 5.4.99.2). Catalysed by methylmalonyl-CoA mutase: mutB (MP11Mi_32380).
  Fumarate <=> (S)-Malate. (S)-Malate <=> Fumarate + H2O (R01082, EC 4.2.1.2). Catalysed by fumarate hydratase, class II: fumC_1 (MP11Mi_04630), fumC_2 (MP11Mi_13650).
  Pyruvate => Oxaloacetate. ATP + Pyruvate + HCO3- <=> ADP + Orthophosphate + Oxaloacetate (R00344, EC 6.4.1.1). Catalysed by pyruvate carboxylase: pycA (MP11Mi_14400).
  Succinate => Succinyl-CoA. ATP + Succinate + CoA <=> ADP + Orthophosphate + Succinyl-CoA (R00405, EC 6.2.1.5). Catalysed by succinyl-CoA synthetase alpha subunit: sucD (MP11Mi_21090); succinyl-CoA synthetase beta subunit: sucC (MP11Mi_21080).
  2-Oxoglutarate => Isocitrate. Isocitrate + NADP+ <=> 2-Oxoglutarate + CO2 + NADPH + H+ (R00267, EC 1.1.1.42). Catalysed by isocitrate dehydrogenase: icd (MP11Mi_31170).
  10-Formyltetrahydrofolate => 5,10-Methenyltetrahydrofolate. 5,10-Methenyltetrahydrofolate + H2O <=> 10-Formyltetrahydrofolate + H+ (R01655, EC 3.5.4.9). Catalysed by methylenetetrahydrofolate dehydrogenase (NADP+) / methenyltetrahydrofolate cyclohydrolase: folD (MP11Mi_03060).
  5,10-Methenyltetrahydrofolate => 5,10-Methylenetetrahydrofolate. 5,10-Methylenetetrahydrofolate + NADP+ <=> 5,10-Methenyltetrahydrofolate + NADPH (R01220, EC 1.5.1.5). Catalysed by methylenetetrahydrofolate dehydrogenase (NADP+) / methenyltetrahydrofolate cyclohydrolase: folD.
  Acetate => Acetyl-CoA. ATP + Acetate + CoA <=> AMP + Diphosphate + Acetyl-CoA (R00235, EC 6.2.1.1). Catalysed by acetyl-CoA synthetase: acsA_2 (MP11Mi_16930), acsA_5 (MP11Mi_30180).
